Pathway: Glycerophospholipid metabolism - Marinomonas pontica
KEGG pathway mpon00564
Organism: Marinomonas pontica (Prokaryotes > Bacteria > other Gammaproteobacteria > Marinomonas)
The steps and any description are KEGG's general ones. This genome's genes are matched to them by orthology.
Only part of this genome's gene assignments is listed here.
Class: Metabolism > Lipid metabolism

## Phosphatidylethanolamine (PE) biosynthesis, PA => PS => PE (module M00093, complete in this genome)
1. Phosphatidate => CDP-diacylglycerol. CTP + Phosphatidate <=> Diphosphate + CDP-diacylglycerol (R01799, EC 2.7.7.41). Catalysed by phosphatidate cytidylyltransferase: MACH16_08720.
2. CDP-diacylglycerol => Phosphatidylserine. CDP-diacylglycerol + L-Serine <=> CMP + Phosphatidylserine (R01800, EC 2.7.8.8). Catalysed by CDP-diacylglycerol---serine O-phosphatidyltransferase: MACH16_18930; CDP-diacylglycerol---serine O-phosphatidyltransferase: pssA (MACH16_09250).
3. Phosphatidylserine => Phosphatidylethanolamine. Phosphatidylserine <=> Phosphatidylethanolamine + CO2 (R02055, EC 4.1.1.65). Catalysed by phosphatidylserine decarboxylase: MACH16_18690.

## Further reactions
* 1,2-Diacyl-sn-glycerol => Phosphatidate. ATP + 1,2-Diacyl-sn-glycerol <=> ADP + Phosphatidate (R02240, EC 2.7.1.107). Catalysed by diacylglycerol kinase (ATP): dgkA (MACH16_29920).
* Phosphatidylcholine => 1-Acyl-sn-glycero-3-phosphocholine. Phosphatidylcholine + H2O <=> 1-Acyl-sn-glycero-3-phosphocholine + Fatty acid (R01315, EC 3.1.1.4). Catalysed by phospholipase A1/A2: MACH16_23300.
* Phosphatidylcholine => 2-Acyl-sn-glycero-3-phosphocholine. Phosphatidylcholine + H2O <=> 2-Acyl-sn-glycero-3-phosphocholine + Fatty acid (R01316, EC 3.1.1.32). Catalysed by phospholipase A1/A2: MACH16_23300.
* sn-Glycero-3-phosphocholine => sn-Glycerol 3-phosphate + Choline. sn-Glycero-3-phosphocholine + H2O <=> Choline + sn-Glycerol 3-phosphate (R01030, EC 3.1.4.46). Catalysed by glycerophosphoryl diester phosphodiesterase: MACH16_03650.
* sn-Glycerol 3-phosphate <=> Glycerone phosphate. sn-Glycerol 3-phosphate + NAD+ <=> Glycerone phosphate + NADH + H+ (R00842, EC 1.1.1.94). Catalysed by glycerol-3-phosphate dehydrogenase (NAD(P)+): gpsA (MACH16_14760).
* 1-Acyl-sn-glycerol 3-phosphate => Phosphatidate. Phosphatidate + CoA <=> 1-Acyl-sn-glycerol 3-phosphate + Acyl-CoA (R02241, EC 2.3.1.51). Catalysed by 1-acyl-sn-glycerol-3-phosphate acyltransferase: MACH16_29040, lptA_2 (MACH16_30010).
* sn-Glycerol 3-phosphate <=> Glycerone phosphate. sn-Glycerol 3-phosphate + NADP+ <=> Glycerone phosphate + NADPH + H+ (R00844, EC 1.1.1.94). Catalysed by glycerol-3-phosphate dehydrogenase (NAD(P)+): gpsA.
* sn-Glycerol 3-phosphate <=> Glycerone phosphate. sn-Glycerol 3-phosphate + FAD <=> Glycerone phosphate + FADH2 (R00848, EC 1.1.5.3). Catalysed by glycerol-3-phosphate dehydrogenase: glpD (MACH16_05160).
* Phosphatidylserine => 2-Acyl-sn-glycero-3-phosphoserine. Phosphatidylserine + H2O <=> 2-Acyl-sn-glycero-3-phosphoserine + Fatty acid (R04034, EC 3.1.1.32). Catalysed by phospholipase A1/A2: MACH16_23300.
* Ethanolamine <=> Acetaldehyde. Ethanolamine <=> Acetaldehyde + Ammonia (R00749, EC 4.3.1.7). Catalysed by ethanolamine ammonia-lyase large subunit: eutB (MACH16_03140); ethanolamine ammonia-lyase small subunit: eutC (MACH16_03130).
* Phosphatidylethanolamine => 1-Acyl-sn-glycero-3-phosphoethanolamine. Phosphatidylethanolamine + H2O <=> 1-Acyl-sn-glycero-3-phosphoethanolamine + Fatty acid (R02053, EC 3.1.1.4). Catalysed by phospholipase A1/A2: MACH16_23300.
* sn-Glycero-3-phosphoethanolamine => Ethanolamine + sn-Glycerol 3-phosphate. sn-Glycero-3-phosphoethanolamine + H2O <=> Ethanolamine + sn-Glycerol 3-phosphate (R01470, EC 3.1.4.46). Catalysed by glycerophosphoryl diester phosphodiesterase: MACH16_03650.
* Phosphatidylethanolamine => 2-Acyl-sn-glycero-3-phosphoethanolamine. Phosphatidylethanolamine + H2O <=> 2-Acyl-sn-glycero-3-phosphoethanolamine + Fatty acid (R02054, EC 3.1.1.32). Catalysed by phospholipase A1/A2: MACH16_23300.
* CDP-diacylglycerol => Phosphatidylglycerophosphate. CDP-diacylglycerol + sn-Glycerol 3-phosphate <=> CMP + Phosphatidylglycerophosphate (R01801, EC 2.7.8.5). Catalysed by CDP-diacylglycerol---glycerol-3-phosphate 3-phosphatidyltransferase: MACH16_22730.
* Phosphatidylglycerophosphate => Phosphatidylglycerol. Phosphatidylglycerophosphate + H2O <=> Phosphatidylglycerol + Orthophosphate (R02029, EC 3.1.3.27). Catalysed by phosphatidylglycerophosphatase A: pgpA (MACH16_28870).

## Modules complete in this genome
* Phosphatidylethanolamine (PE) biosynthesis, PA => PS => PE (M00093)
